2-deoxy-D-ribose 1-phosphate degradation in Aneurinibacillus danicus

Class: Carbohydrate degradation. Proteins placed by automatic annotation (unreviewed entries).

Sub-pathway: D-glyceraldehyde 3-phosphate and acetaldehyde from 2-deoxy-alpha-D-ribose 1-phosphate
Step 2 of 2: deoxyribose-phosphate aldolase (EC 4.1.2.4). Genes: deoC (ADA01nite_07330, A0A511V6C0)
  2-deoxy-D-ribose 5-phosphate = D-glyceraldehyde 3-phosphate + acetaldehyde [RHEA:12821]
